Peroxisomal fatty acid beta-oxidation in Malassezia globosa CBS 7966

Class: Lipid metabolism. Proteins placed by automatic annotation (unreviewed entries).

Member: acyl-CoA oxidase (EC 1.3.3.6). Genes: MGL_4209 (A8QDI3)
  a 2,3-saturated acyl-CoA + O2 = a (2E)-enoyl-CoA + H2O2 [RHEA:38959]
